Orc4
Organism: Rattus norvegicus (translated from human by orthology)
Identifier: A0A8I6A4W8

Regulation collected from pathway and interaction resources:
Signalling regulators without a cited paper, each activates Orc4: A0A8I6A6S0, Cdk7 [Wang]
Binding partners, no direction known: A0A8I5Y509 [HPRD, Lit-BM-17, SPIKE, Wang; PMID 15232106, 16189514]; A0A8I6A918 [HINT, SPIKE, Wang; PMID 16549788, 17716973, 26496610, 28112645, 32808929, 33298899, 16189514]; A6JLZ2 [HPRD, Lit-BM-17, SPIKE; PMID 15232106, 16189514]; Ccnd1 [HPRD, Lit-BM-17, SPIKE; PMID 15232106, 17145710]; Cdkn2b [HPRD, Lit-BM-17, SPIKE; PMID 15232106, 17145710]; Mcm2 [HPRD, SPIKE, Wang; PMID 12614612, 16189514]; Mcm3 [HPRD, Lit-BM-17, SPIKE, Wang; PMID 12614612, 15232106, 16189514]; Orc2 [BioGRID, HINT, HPRD, IntAct, Lit-BM-17, SPIKE, Wang; PMID 9353276, 11323433, 16549788, 17716973, 31467278, 32808929, 33298899, 15232106, 11395502, 12004060, 15910003, 20850016, 16189514]; Orc3 [HINT, HPRD, Lit-BM-17, SPIKE, Wang; PMID 11323433, 17716973, 28112645, 32808929, 33298899, 11395502, 15232106, 10402192, 15910003, 17145710]; Orc5 [HINT, HPRD, Lit-BM-17, SPIKE, Wang; PMID 17716973, 28112645, 32808929, 33298899, 15232106, 11395502, 9765232, 17145710]; Orc6 [DIP, HINT, HPRD, IntAct, Lit-BM-17, SPIKE, Wang; PMID 18234858, 15232106, 12614612, 15910003, 17145710]